Lipid IV(A) biosynthesis in Pedobacter chinensis

Class: Glycolipid biosynthesis. Proteins placed by automatic annotation (unreviewed entries).

Sub-pathway: lipid IV(A) from (3R)-3-hydroxytetradecanoyl-[acyl-carrier-protein] and UDP-N-acetyl-alpha-D-glucosamine
Step 2 of 6: UDP-3-O-acyl-N-acetylglucosamine deacetylase (EC 3.5.1.108); 3-hydroxyacyl-[acyl-carrier-protein] dehydratase (EC 4.2.1.59). Genes: fabZ (DU508_06880, A0A369PXE6)
  a UDP-3-O-[(3R)-3-hydroxyacyl]-N-acetyl-alpha-D-glucosamine + H2O = a UDP-3-O-[(3R)-3-hydroxyacyl]-alpha-D-glucosamine + acetate [RHEA:67816]
  a (3R)-hydroxyacyl-[ACP] = a (2E)-enoyl-[ACP] + H2O [RHEA:13097]
Step 6 of 6: tetraacyldisaccharide 4'-kinase (EC 2.7.1.130). Genes: lpxK (DU508_21135, A0A369PU38)
  a lipid A disaccharide + ATP = a lipid IVA + ADP + H(+) [RHEA:67840]
